Organism: Selaginella moellendorffii
Source: MapMan bin assignment (PLAZA 5.0)

Genes assigned to this bin (1):
- SMO266G0049

MapMan bin: Vesicle trafficking > post-Golgi trafficking > vesicle tethering > RAB-GTPase membrane association > RAB-GDI displacement factor (GDF) activities > B-G-class Rab-GDF protein
Identifier: 22.3.4.4.3.2
Parent bin: Vesicle trafficking > post-Golgi trafficking > vesicle tethering > RAB-GTPase membrane association > RAB-GDI displacement factor (GDF) activities
